Dca24578 targets
Dianthus caryophyllus, PlantRegMap

Method: promoter scan with the factor's binding motif, no further support

Genes with the motif in their promoter (1111):
Dca51277, Dca4389, Dca61072, Dca46685, Dca42720, Dca19475, Dca33155, Dca15485, Dca5515, Dca54926, Dca33304, Dca4748, Dca59907, Dca51704, Dca57390, Dca26801, Dca37259, Dca193, Dca23982, Dca23162, Dca55325, Dca2227, Dca57707, Dca59231, Dca38312,
Dca23651, Dca53245, Dca19849, Dca55092, Dca58824, Dca52370, Dca18337, Dca12856, Dca8687, Dca62085, Dca31942, Dca51209, Dca7621, Dca32870, Dca3445, Dca45941, Dca62301, Dca41831, Dca25717, Dca6674, Dca31379, Dca17087, Dca17058, Dca1097, Dca30170,
Dca41517, Dca55774, Dca37967, Dca44752, Dca46738, Dca62604, Dca61539, Dca5490, Dca32819, Dca28433, Dca3459, Dca46778, Dca10226, Dca7779, Dca19463, Dca45451, Dca14717, Dca33726, Dca21802, Dca10270, Dca10968, Dca14502, Dca59290, Dca11990, Dca44969,
Dca14054, Dca13002, Dca17119, Dca48613, Dca53857, Dca38200, Dca19938, Dca15774, Dca46892, Dca33208, Dca27100, Dca40564, Dca53065, Dca492, Dca14673, Dca38053, Dca54548, Dca50629, Dca17897, Dca59063, Dca21716, Dca30795, Dca31809, Dca23132, Dca28943,
Dca19814, Dca58048, Dca2352, Dca13551, Dca14098, Dca25525, Dca4735, Dca18620, Dca23251, Dca43042, Dca42428, Dca23833, Dca11248, Dca42510, Dca48152, Dca18380, Dca45755, Dca30071, Dca60819, Dca16803, Dca15449, Dca38309, Dca53011, Dca18037, Dca55314,
Dca38177, Dca55572, Dca24514, Dca37607, Dca27311, Dca10264, Dca19768, Dca57869, Dca40032, Dca60053, Dca62036, Dca43640, Dca5457, Dca24133, Dca39893, Dca17027, Dca34546, Dca26372, Dca54425, Dca21898, Dca1967, Dca46297, Dca3017, Dca36681, Dca13004,
Dca19629, Dca49269, Dca51346, Dca10857, Dca12342, Dca33270, Dca27139, Dca50986, Dca23244, Dca30600, Dca35702, Dca503, Dca44225, Dca34180, Dca28033, Dca59548, Dca1560, Dca4063, Dca6673, Dca30586, Dca21192, Dca7942, Dca6074, Dca21392, Dca34187,
Dca48237, Dca27977, Dca46957, Dca5771, Dca42545, Dca54524, Dca43796, Dca17520, Dca23766, Dca5925, Dca23957, Dca58918, Dca11040, Dca48096, Dca38014, Dca30741, Dca61961, Dca40895, Dca27616, Dca46827, Dca30216, Dca55037, Dca55181, Dca33070, Dca22048,
Dca25752, Dca31390, Dca53577, Dca53834, Dca27440, Dca34786, Dca32790, Dca57112, Dca61360, Dca41339, Dca43661, Dca59204, Dca35973, Dca34761, Dca19208, Dca29079, Dca13695, Dca12635, Dca4483, Dca46921, Dca14690, Dca52656, Dca46262, Dca13445, Dca37241,
Dca41743, Dca25944, Dca13126, Dca43998, Dca25591, Dca12787, Dca5751, Dca61014, Dca48982, Dca56823, Dca24370, Dca20402, Dca44797, Dca18376, Dca16970, Dca30593, Dca5844, Dca50214, Dca19753, Dca9406, Dca53271, Dca57269, Dca3677, Dca22477, Dca44949,
Dca13499, Dca20804, Dca12702, Dca8161, Dca45886, Dca42426, Dca14041, Dca56542, Dca59774, Dca20074, Dca14312, Dca58212, Dca33489, Dca22117, Dca47150, Dca15446, Dca27434, Dca9064, Dca4816, Dca19240, Dca26789, Dca41537, Dca43395, Dca13236, Dca29710,
Dca18705, Dca4664, Dca19229, Dca62500, Dca7943, Dca41610, Dca41207, Dca61991, Dca53320, Dca9112, Dca1079, Dca33700, Dca7465, Dca21159, Dca26498, Dca18545, Dca41806, Dca229, Dca44634, Dca48889, Dca31621, Dca34124, Dca21224, Dca51391, Dca2533,
Dca48479, Dca10776, Dca31592, Dca2111, Dca45367, Dca48011, Dca42851, Dca18862, Dca27530, Dca61599, Dca5846, Dca42789, Dca26486, Dca34479, Dca36376, Dca24683, Dca23607, Dca28096, Dca40588, Dca33197, Dca40047, Dca15484, Dca36548, Dca48163, Dca8617,
Dca32187, Dca8530, Dca33725, Dca38870, Dca45820, Dca4026, Dca49768, Dca21856, Dca5712, Dca13664, Dca45873, Dca27779, Dca13006, Dca59436, Dca52004, Dca9593, Dca18369, Dca38849, Dca56957, Dca44960, Dca13190, Dca47309, Dca3, Dca59935, Dca23839,
Dca482, Dca16129, Dca41714, Dca31469, Dca54194, Dca4339, Dca54989, Dca779, Dca2860, Dca24080, Dca26643, Dca21243, Dca29495, Dca46622, Dca57458, Dca519, Dca4258, Dca7405, Dca59001, Dca3840, Dca60236, Dca3886, Dca10393, Dca47313, Dca60321,
Dca49311, Dca49549, Dca14334, Dca29701, Dca61379, Dca15366, Dca62519, Dca29814, Dca42129, Dca48510, Dca48707, Dca33899, Dca24976, Dca40323, Dca105, Dca7917, Dca37884, Dca59134, Dca718, Dca58047, Dca28741, Dca41520, Dca12069, Dca19066, Dca5981,
Dca4302, Dca21188, Dca12598, Dca31863, Dca32205, Dca54586, Dca42483, Dca27376, Dca32105, Dca62142, Dca46168, Dca10754, Dca40027, Dca22928, Dca49926, Dca21927, Dca56254, Dca51284, Dca36712, Dca39995, Dca47034, Dca23944, Dca3146, Dca14270, Dca59772,
Dca6617, Dca10738, Dca12454, Dca30587, Dca28412, Dca8696, Dca52257, Dca61642, Dca40008, Dca31157, Dca37271, Dca12189, Dca10841, Dca17482, Dca23382, Dca46064, Dca51499, Dca61761, Dca39589, Dca15268, Dca34276, Dca53942, Dca37922, Dca32899, Dca39101,
Dca12821, Dca6775, Dca37810, Dca22242, Dca61276, Dca26519, Dca53420, Dca40927, Dca12491, Dca60565, Dca59148, Dca40668, Dca50837, Dca43460, Dca44298, Dca34973, Dca53961, Dca20112, Dca57090, Dca44274, Dca60739, Dca49830, Dca56346, Dca60015, Dca29031,
Dca23425, Dca37256, Dca408, Dca25524, Dca13859, Dca44302, Dca886, Dca57331, Dca25033, Dca53460, Dca40578, Dca56557, Dca50908, Dca26886, Dca1704, Dca54818, Dca37781, Dca2573, Dca36405, Dca2624, Dca62376, Dca36661, Dca49362, Dca37620, Dca10785,
Dca59467, Dca52419, Dca37580, Dca25160, Dca55591, Dca55478, Dca47237, Dca18649, Dca49011, Dca46060, Dca33870, Dca11614, Dca15402, Dca17756, Dca42785, Dca32423, Dca59950, Dca21713, Dca23338, Dca27741, Dca30531, Dca16729, Dca11193, Dca6611, Dca35406,
Dca45625, Dca27611, Dca12485, Dca30801, Dca9925, Dca13271, Dca50292, Dca47402, Dca61972, Dca22464, Dca4974, Dca5138, Dca47646, Dca51432, Dca248, Dca22858, Dca5977, Dca49975, Dca46896, Dca45464, Dca21566, Dca22896, Dca35276, Dca28212, Dca14569,
Dca35423, Dca55354, Dca41887, Dca26335, Dca47490, Dca40452, Dca11559, Dca58018, Dca49449, Dca22255, Dca46411, Dca3106, Dca3923, Dca31512, Dca43575, Dca51358, Dca53616, Dca27033, Dca52829, Dca24067, Dca32239, Dca59289, Dca34627, Dca6822, Dca16013,
Dca60421, Dca37608, Dca3111, Dca32963, Dca27690, Dca50413, Dca44454, Dca35051, Dca4246, Dca13197, Dca21859, Dca61743, Dca43971, Dca30814, Dca39835, Dca17507, Dca9550, Dca46659, Dca17675, Dca52115, Dca2930, Dca15181, Dca1831, Dca42551, Dca25251,
Dca17393, Dca30023, Dca54316, Dca11105, Dca48448, Dca27652, Dca62068, Dca7450, Dca48992, Dca49745, Dca52189, Dca17830, Dca27675, Dca44001, Dca54747, Dca58829, Dca45200, Dca5251, Dca41611, Dca23470, Dca28810, Dca52469, Dca11540, Dca51470, Dca22967,
Dca10331, Dca50276, Dca40451, Dca49615, Dca42719, Dca42102, Dca56257, Dca54615, Dca45587, Dca28759, Dca37575, Dca41750, Dca26304, Dca17213, Dca56589, Dca34955, Dca39704, Dca19134, Dca23940, Dca54492, Dca7903, Dca52727, Dca9209, Dca17413, Dca51518,
Dca2258, Dca59953, Dca21177, Dca17438, Dca43714, Dca3597, Dca34522, Dca5254, Dca17139, Dca7197, Dca24324, Dca12017, Dca15483, Dca47581, Dca26430, Dca38873, Dca60912, Dca17242, Dca31201, Dca11844, Dca25424, Dca47239, Dca14384, Dca34420, Dca31669,
Dca24039, Dca5971, Dca2440, Dca39894, Dca29206, Dca21309, Dca34123, Dca15077, Dca5108, Dca6731, Dca26935, Dca62199, Dca10007, Dca7820, Dca53410, Dca11812, Dca4016, Dca13196, Dca212, Dca16382, Dca25259, Dca60093, Dca19767, Dca3016, Dca1233,
Dca8, Dca20261, Dca17672, Dca57699, Dca48445, Dca36796, Dca13788, Dca37112, Dca53561, Dca29426, Dca37721, Dca47917, Dca46901, Dca46236, Dca53143, Dca58407, Dca30056, Dca23104, Dca51142, Dca60249, Dca32433, Dca25129, Dca424, Dca37656, Dca14039,
Dca27263, Dca4757, Dca52738, Dca3409, Dca50065, Dca36848, Dca2943, Dca20984, Dca15398, Dca54833, Dca59311, Dca6114, Dca62568, Dca4894, Dca31062, Dca23363, Dca14163, Dca55681, Dca39358, Dca17928, Dca19926, Dca47524, Dca23194, Dca42317, Dca16426,
Dca37780, Dca56100, Dca53594, Dca39601, Dca29466, Dca49085, Dca52726, Dca61898, Dca21985, Dca62176, Dca6668, Dca13041, Dca60820, Dca31817, Dca33772, Dca25718, Dca26170, Dca27439, Dca43571, Dca54584, Dca35531, Dca50295, Dca48846, Dca29195, Dca47861,
Dca4436, Dca57678, Dca42016, Dca18868, Dca61181, Dca20738, Dca6714, Dca1751, Dca18926, Dca44045, Dca62151, Dca26700, Dca22035, Dca25584, Dca45058, Dca37100, Dca41859, Dca28917, Dca47112, Dca15482, Dca21491, Dca32296, Dca11032, Dca44144, Dca59773,
Dca15102, Dca49306, Dca46930, Dca39989, Dca32476, Dca24313, Dca42185, Dca33576, Dca56653, Dca6745, Dca4305, Dca26558, Dca53644, Dca51964, Dca13093, Dca45800, Dca59518, Dca39618, Dca42673, Dca54288, Dca20710, Dca47006, Dca28821, Dca11860, Dca28308,
Dca45777, Dca13356, Dca13789, Dca58392, Dca46900, Dca35848, Dca38918, Dca2473, Dca38809, Dca545, Dca7738, Dca15898, Dca48199, Dca39337, Dca25580, Dca24253, Dca18523, Dca24290, Dca49280, Dca41266, Dca15925, Dca44637, Dca16936, Dca10821, Dca11845,
Dca20177, Dca16894, Dca2485, Dca21189, Dca11879, Dca14921, Dca22074, Dca62413, Dca22638, Dca4681, Dca28287, Dca176, Dca9084, Dca58150, Dca2867, Dca52492, Dca39472, Dca284, Dca32714, Dca27585, Dca29671, Dca28150, Dca13040, Dca19040, Dca40144,
Dca37350, Dca13787, Dca51375, Dca31325, Dca52870, Dca8706, Dca33741, Dca20358, Dca59048, Dca27664, Dca59181, Dca23666, Dca35144, Dca1841, Dca5834, Dca45258, Dca22758, Dca50357, Dca22379, Dca8432, Dca54812, Dca6426, Dca1764, Dca13485, Dca35606,
Dca47273, Dca49267, Dca20399, Dca32103, Dca56299, Dca7246, Dca52655, Dca37240, Dca54183, Dca40287, Dca22739, Dca21185, Dca39046, Dca14681, Dca43235, Dca50404, Dca49772, Dca30540, Dca21252, Dca14233, Dca2754, Dca19083, Dca9219, Dca20329, Dca61621,
Dca47263, Dca46225, Dca43414, Dca49583, Dca29813, Dca42326, Dca19462, Dca26607, Dca13225, Dca607, Dca18630, Dca53536, Dca43842, Dca6589, Dca6395, Dca28375, Dca40495, Dca31158, Dca14702, Dca39129, Dca55295, Dca39988, Dca20794, Dca44950, Dca19637,
Dca29608, Dca39145, Dca8091, Dca39944, Dca37816, Dca53193, Dca10197, Dca16818, Dca11110, Dca21787, Dca3211, Dca29092, Dca18305, Dca54360, Dca10329, Dca42132, Dca5495, Dca21306, Dca56354, Dca61709, Dca31159, Dca58429, Dca40040, Dca16801, Dca16572,
Dca57332, Dca38313, Dca30760, Dca58142, Dca5583, Dca196, Dca5252, Dca23020, Dca27013, Dca15386, Dca22663, Dca41845, Dca48153, Dca16228, Dca9071, Dca61231, Dca53688, Dca6317, Dca364, Dca52939, Dca24711, Dca9079, Dca23413, Dca23893, Dca37772,
Dca1234, Dca49720, Dca47737, Dca14850, Dca16986, Dca51509, Dca24208, Dca39568, Dca54754, Dca31351, Dca51356, Dca17880, Dca51800, Dca30440, Dca30742, Dca49713, Dca37535, Dca2404, Dca29666, Dca27427, Dca30185, Dca3392, Dca33559, Dca31808, Dca5334,
Dca40579, Dca5430, Dca13987, Dca52377, Dca41756, Dca26, Dca1312, Dca17616, Dca12510, Dca9532, Dca3266, Dca52605, Dca43344, Dca8914, Dca55145, Dca27293, Dca14261, Dca52917, Dca59897, Dca34082, Dca31842, Dca2202, Dca49882, Dca18869, Dca13439,
Dca5227, Dca11442, Dca59151, Dca54260, Dca6199, Dca46285, Dca32109, Dca52338, Dca13666, Dca61611, Dca50339, Dca27482, Dca5916, Dca27810, Dca14431, Dca14277, Dca23945, Dca9312, Dca17888, Dca42004, Dca2800, Dca26585, Dca46043, Dca39100, Dca35361,
Dca32729, Dca7705, Dca58576, Dca12825, Dca21648, Dca24376, Dca36406, Dca37828, Dca58658, Dca49368, Dca40148, Dca47147, Dca4065, Dca60599, Dca27846, Dca44272, Dca8313, Dca56693, Dca41251, Dca61182, Dca14513, Dca7467, Dca14040, Dca46684, Dca16222,
Dca5375, Dca10330, Dca19356, Dca29078, Dca41412, Dca59986, Dca9080, Dca17977, Dca15331, Dca15433, Dca10604
